Target: SLC35G5
Organism: Homo sapiens
Evidence: text mining, prediction, high-throughput screens or automatic expansion of pathway diagrams; not curated as such by hand
Identifier: Q96KT7
Protein name: Solute carrier family 35 member G5

Text-mined or predicted regulation:
Transcription factors without a cited paper, each regulates transcription of SLC35G5: FOS, FOXA1, GATA3, TFAP2C [PAZAR, DoRothEA confidence D]

Intercellular roles and location: receptor, transmembrane, transporter